Chlorophyll biosynthesis (light-independent) in Scytonema hofmannii PCC 7110

Class: Porphyrin-containing compound metabolism. Proteins placed by automatic annotation (unreviewed entries).

Member: ferredoxin:protochlorophyllide reductase (ATP-dependent) (EC 1.3.7.7). Genes: chlL (WA1_22380, A0A139X9S2), chlN (WA1_22390, A0A139X9Y2), chlB (WA1_19730, A0A139XC11)
  chlorophyllide a + oxidized 2[4Fe-4S]-[ferredoxin] + 2 ADP + 2 phosphate = protochlorophyllide a + reduced 2[4Fe-4S]-[ferredoxin] + 2 ATP + 2 H2O [RHEA:28202]
Member: magnesium-protoporphyrin IX monomethyl ester (oxidative) cyclase (EC 1.14.13.81). Genes: acsF (WA1_15145, A0A139XDD2), acsF (WA1_14725, A0A139XF90)
  Mg-protoporphyrin IX 13-monomethyl ester + 3 NADPH + 3 O2 + 2 H(+) = 3,8-divinyl protochlorophyllide a + 3 NADP(+) + 5 H2O [RHEA:33235]
